# Phytohormone action > gibberellin > modification and degradation > gibberellin 2-oxidase (Ga2-Ox)

Organism: Actinidia chinensis
Source: MapMan bin assignment (PLAZA 5.0)

Genes assigned to this bin (12):
- Actinidia14246
- Actinidia18847
- Actinidia12843
- Actinidia39572
- Actinidia25866
- Actinidia20971
- Actinidia16712
- Actinidia18479
- Actinidia35173
- Actinidia04588
- Actinidia01714
- Actinidia31574

Identifier: 11.6.3.4
Parent bin: Phytohormone action > gibberellin > modification and degradation
